# Cellular respiration > oxidative phosphorylation > ATP synthase complex > peripheral MF1 subcomplex

Organism: Helianthus annuus
Source: MapMan bin assignment (PLAZA 5.0)

Cellular respiration > oxidative phosphorylation > ATP synthase complex > peripheral MF1 subcomplex > subunit alpha (3):
- HanXRQChr00c0055g0571381
- HanXRQChr01g0003491
- HanXRQMTg0579551

Cellular respiration > oxidative phosphorylation > ATP synthase complex > peripheral MF1 subcomplex > subunit beta (6):
- HanXRQChr08g0212971
- HanXRQChr09g0262451
- HanXRQChr12g0377731
- HanXRQChr14g0459261
- HanXRQChr15g0466221
- HanXRQChr17g0567081

Cellular respiration > oxidative phosphorylation > ATP synthase complex > peripheral MF1 subcomplex > subunit gamma (2):
- HanXRQChr12g0374611
- HanXRQChr12g0374621

Cellular respiration > oxidative phosphorylation > ATP synthase complex > peripheral MF1 subcomplex > subunit delta/OSCP (3):
- HanXRQChr01g0016231
- HanXRQChr16g0524521
- HanXRQChr17g0562951

Cellular respiration > oxidative phosphorylation > ATP synthase complex > peripheral MF1 subcomplex > subunit delta_ (2):
- HanXRQChr12g0383281
- HanXRQChr16g0521041

Cellular respiration > oxidative phosphorylation > ATP synthase complex > peripheral MF1 subcomplex > subunit epsilon (2):
HanXRQChr10g0311531 HanXRQChr12g0359921

Identifier: 2.4.6.2
Parent bin: Cellular respiration > oxidative phosphorylation > ATP synthase complex
Child terms with annotated genes: Cellular respiration > oxidative phosphorylation > ATP synthase complex > peripheral MF1 subcomplex > subunit alpha (3); Cellular respiration > oxidative phosphorylation > ATP synthase complex > peripheral MF1 subcomplex > subunit beta (6); Cellular respiration > oxidative phosphorylation > ATP synthase complex > peripheral MF1 subcomplex > subunit gamma (2); Cellular respiration > oxidative phosphorylation > ATP synthase complex > peripheral MF1 subcomplex > subunit delta/OSCP (3); Cellular respiration > oxidative phosphorylation > ATP synthase complex > peripheral MF1 subcomplex > subunit delta_ (2); Cellular respiration > oxidative phosphorylation > ATP synthase complex > peripheral MF1 subcomplex > subunit epsilon (2)
